Organism: Solanum tuberosum
Source: PotatoCyc_SGN Gramene table (computationally predicted pathway/genome database)

Reactions in order:
1. L-aspartate + 2-oxoglutarate <=> oxaloacetate + L-glutamate (EC 2.6.1.1)
   enzyme: ASPARTATE AMINOTRANSFERASE, encoded by SGNU274865, SGNU272787, SGNU289079, SGNU271624, SGNU276440, SGNU292684, SGNU271172, SGNU274872, SGNU270972, SGNU292600, SGNU269808, SGNU287998, SGNU283585, SGNU271623, SGNU271639, SGNU289082
2. oxaloacetate + NADH + H+ <=> (S)-malate + NAD+ (EC 1.1.1.37)
   enzyme: MALATE OXIDOREDUCTASE, encoded by SGNU288158, SGNU271407

Genes (18): SGNU274865, SGNU272787, SGNU289079, SGNU271624, SGNU276440, SGNU292684, SGNU271172, SGNU274872, SGNU270972, SGNU292600, SGNU269808, SGNU287998, SGNU283585, SGNU271623, SGNU271639, SGNU289082, SGNU288158, SGNU271407

Pathway name: aspartate degradation II

Identifier: MALATE-ASPARTATE-SHUTTLE-PWY
Pathway class: Generation of Precursor Metabolites and Energy
Evidence in the reference record: computational

Summary (from the reference record of this pathway):
In this eukaryotic route of aspartate degradation, aspartate is converted to malate as part of the reversible malate-aspartate shuttle. This pathway spans the mitochondrial and cytoplasmic spaces, transferring reducing equivalents across the mitochondrial membrane. It is one of several shuttle mechanisms used to transfer electrons from cytosolic NADH produced by glycolysis into the mitochondrion, because NADH itself cannot cross the inner mitochondrial membrane. Inside the mitochondrion, NADH can be oxidized by the electron transport chain to produce ATP.

In the cytosolic reactions of this shuttle shown here, oxaloacetate produced by transamination of aspartate is reduced to malate by electrons from NADH. Malate is transported into the mitochondrial matrix via the malate-α-ketoglutarate carrier. There, malate is oxidized by NAD+ back to oxaloacetate, forming NADH. Mitochondrial oxaloacetate (which also does not readily cross the inner mitochondrial membrane) is transaminated to aspartate, which can be transported back to the cytosol via the glutamate-aspartate carrier. In the cytosol, oxaloacetate is regenerated by transamination of aspartate. Because this shuttle is reversible, electrons from NADH are brought into the mitochondrion when the NADH/NAD+ ratio is higher in the cytosol than in the mitochondrial matrix. The malate-aspartate shuttle yields approximately 3 molecules of ATP per molecule of cytosolic NADH [Voet04].

In mammals, this shuttle is found in liver, heart and kidney. The malate-aspartate shuttle may be present in fungi [PMID 14622413]. In plants, however, a malate/oxaloacetate shuttle has been described [PMID 14671011].

In another route of aspartate degradation in eukaryotes and prokaryotes, aspartate is converted to the corresponding keto acid, oxaloacetate (a TCA cycle I (prokaryotic) intermediate), by the transamination reaction shown here (see pathway L-aspartate degradation I). This reversible reaction also biosynthesizes aspartate (see pathway L-aspartate biosynthesis). In addition, aspartate is a precursor for many other compounds including lysine, threonine, methionine and NAD+ (see aspartate superpathway and pathway L-aspartate biosynthesis). In mammals and most land vertebrates, aspartate can also be degraded by entering the urea cycle at the point of citrulline, and is ultimately converted to fumarate (see pathway urea cycle). In prokaryotes, aspartate can be degraded to fumarate by aspartate ammonia-lyase (see pathway L-glutamate degradation II).
